Nitrogen metabolism - Sulfurimicrobium lacus skT11
KEGG pathway slac00910
Organism: Sulfurimicrobium lacus skT11 (Prokaryotes > Bacteria > Betaproteobacteria > Sulfurimicrobium)
Genes are placed on KEGG's reference pathway by orthology. The organism may not use every step.
Only part of this genome's gene assignments is listed here.
Class: Metabolism > Energy metabolism

[Denitrification, nitrate => nitrogen (module M00529, complete in this genome)]
Step 1: Nitrate <=> Nitrite. Nitrite + Acceptor + H2O <=> Nitrate + Reduced acceptor (R00798, EC 1.7.99.-). Catalysed by assimilatory nitrate reductase catalytic subunit: SKTS_25300; nitrate reductase (cytochrome): napA (SKTS_25600); nitrate reductase (cytochrome), electron transfer subunit: napB (SKTS_25630).
- Alternative to step 1: Nitrate => Nitrite. 2 Ferrocytochrome + Nitrate <=> 2 Ferricytochrome + Nitrite + H2O (R03071, EC 1.9.6.1). Catalysed by nitrate reductase (cytochrome): napA.
Step 2: Nitrite => Nitric oxide. Nitric oxide + H2O + Ferricytochrome c <=> Nitrite + Ferrocytochrome c + H+ (R00783, EC 1.7.2.1). Catalysed by nitrite reductase (NO-forming) / hydroxylamine reductase: nirS (SKTS_25580). Alternatively: Nitric oxide + H2O + Oxidized azurin <=> Nitrite + Reduced azurin + H+ (R00785, EC 1.7.2.1). Catalysed by nitrite reductase (NO-forming) / hydroxylamine reductase: nirS.
Step 3: Nitric oxide => Nitrous oxide. 2 Nitric oxide + 2 Ferrocytochrome c + 2 H+ <=> Nitrous oxide + 2 Ferricytochrome c + H2O (R00294, EC 1.7.2.5). Catalysed by nitric oxide reductase subunit C: norC (SKTS_25700); nitric oxide reductase subunit B: norB (SKTS_25710).
Step 4: Nitrous oxide => Nitrogen. Nitrogen + 2 Ferricytochrome c + H2O <=> Nitrous oxide + 2 Ferrocytochrome c + 2 H+ (R02804, EC 1.7.2.4). Catalysed by nitrous-oxide reductase: SKTS_25930.

[Assimilatory nitrate reduction, nitrate => ammonia (module M00531, complete in this genome)]
Step 1: Nitrate <=> Nitrite. Reaction R00798 (SKTS_25300, napA, napB), as in step 1 of module M00529.
Step 2: Nitrite => Ammonia. Ammonia + 3 NAD+ + 2 H2O <=> Nitrite + 3 NADH + 3 H+ (R00787, EC 1.7.1.4). Catalysed by nitrite reductase [NAD(P)H] small subunit: nasE (SKTS_25310); nitrite reductase [NAD(P)H] large subunit: SKTS_25290. Alternatively: Ammonia + 3 NADP+ + 2 H2O <=> Nitrite + 3 NADPH + 3 H+ (R00789, EC 1.7.1.4). Catalysed by nitrite reductase [NAD(P)H] small subunit: nasE; nitrite reductase [NAD(P)H] large subunit: SKTS_25290.

[Further reactions]
- Nitrogen => Ammonia. 16 ATP + Nitrogen + 8 Reduced ferredoxin + 8 H+ + 16 H2O <=> 16 Orthophosphate + 16 ADP + 8 Oxidized ferredoxin + 2 Ammonia + Hydrogen (R05185, EC 1.18.6.1). Catalysed by nitrogenase molybdenum-iron protein alpha chain: nifD (SKTS_09610); nitrogenase iron protein NifH: nifH (SKTS_09620); nitrogenase molybdenum-iron protein beta chain: nifK (SKTS_09600).
- L-Glutamate <=> Ammonia. L-Glutamate + NADP+ + H2O <=> 2-Oxoglutarate + Ammonia + NADPH + H+ (R00248, EC 1.4.1.13). Catalysed by glutamate synthase (NADPH) large chain: gltB (SKTS_36320); glutamate synthase (NADPH) small chain: gltD (SKTS_36330).
- L-Glutamine => L-Glutamate. 2 L-Glutamate + NADP+ <=> L-Glutamine + 2-Oxoglutarate + NADPH + H+ (R00114, EC 1.4.1.13). Catalysed by glutamate synthase (NADPH) large chain: gltB; glutamate synthase (NADPH) small chain: gltD.
- CO2 => HCO3-. HCO3- + H+ <=> CO2 + H2O (R10092, EC 4.2.1.1). Catalysed by carbonic anhydrase: can-2 (SKTS_05840), SKTS_20320.
- Hydroxylamine => Ammonia. Ammonia + NAD+ + H2O <=> Hydroxylamine + NADH + H+ (R00143, EC 1.7.99.1). Catalysed by nitrite reductase (NO-forming) / hydroxylamine reductase: nirS.

[Other genes on the map]
- SKTS_25350: nitrate/nitrite transport system substrate-binding protein [K15576]
- SKTS_25330: nitrate/nitrite transport system permease protein [K15577]
- SKTS_25320: nitrate/nitrite transport system ATP-binding protein [K15578; EC 7.3.2.4]

[Modules complete in this genome]
- Denitrification, nitrate => nitrogen (M00529)
- Assimilatory nitrate reduction, nitrate => ammonia (M00531)
- Nitrogen fixation, nitrogen => ammonia (M00175)
